Organism: Olea europaea
Source: MapMan bin assignment (PLAZA 5.0)

Regulatory protein (4):
Oeu002540.1, Oeu002541.1, Oeu009847.1, Oeu031627.1

Lignin polymerization scaffold protein (9):
Oeu002360.1, Oeu005756.1, Oeu018835.1, Oeu020997.1, Oeu027153.1, Oeu035573.1, Oeu047836.1, Oeu058563.1, Oeu062103.1

MapMan bin: Cell wall organisation > Casparian strip formation
Identifier: 21.10
Parent bin: Cell wall organisation
Child terms with annotated genes: Cell wall organisation > Casparian strip formation > regulatory protein (MYB36) (4); Cell wall organisation > Casparian strip formation > lignin polymerization scaffold protein (CASP) (9)
